L-homocysteine biosynthesis in Ornatilinea apprima

Class: Amino-acid biosynthesis. Proteins placed by automatic annotation (unreviewed entries).

Sub-pathway: L-homocysteine from S-adenosyl-L-homocysteine
Step 1 of 1: adenosylhomocysteinase (EC 3.13.2.1). Genes: ahcY (ADN00_03495, A0A0N8GNT2)
  S-adenosyl-L-homocysteine + H2O = L-homocysteine + adenosine [RHEA:21708]
